Fatty acid biosynthesis in Erythranthe guttata

Class: Lipid metabolism. Proteins placed by automatic annotation (unreviewed entries).

Member: beta-ketoacyl-[acyl-carrier-protein] synthase III (EC 2.3.1.180). Genes: MIMGU_mgv1a007650mg (A0A022RTX4)
  malonyl-[ACP] + acetyl-CoA + H(+) = 3-oxobutanoyl-[ACP] + CO2 + CoA [RHEA:12080]
Member: 3-oxoacyl-[acyl-carrier-protein] reductase (EC 1.1.1.100). Genes: MIMGU_mgv1a010236mg (A0A022QEC8)
  a (3R)-hydroxyacyl-[ACP] + NADP(+) = a 3-oxoacyl-[ACP] + NADPH + H(+) [RHEA:17397]
Member: very-long-chain 3-oxoacyl-CoA synthase (EC 2.3.1.199). Genes: MIMGU_mgv1a006441mg (A0A022PTR6), MIMGU_mgv1a004813mg (A0A022Q1Z9), MIMGU_mgv1a004214mg (A0A022Q450), MIMGU_mgv1a005841mg (A0A022QBN9), MIMGU_mgv1a005018mg (A0A022QFN2), MIMGU_mgv1a027040mg (A0A022QHK6), MIMGU_mgv1a006237mg (A0A022QJ72), MIMGU_mgv1a004859mg (A0A022QLW3), MIMGU_mgv1a004078mg (A0A022QY49), MIMGU_mgv1a005204mg (A0A022R480), MIMGU_mgv1a004667mg (A0A022R6R2), MIMGU_mgv1a005714mg (A0A022R7L8), MIMGU_mgv1a0261841mg (A0A022RIH9), MIMGU_mgv1a004612mg (A0A022RLS0), MIMGU_mgv1a0270491mg (A0A022RLS5), MIMGU_mgv1a004579mg (A0A022RNT7), MIMGU_mgv1a013480mg (A0A022RP63), MIMGU_mgv1a0185821mg (A0A022RR59), MIMGU_mgv1a005164mg (A0A022RXD1)
  a very-long-chain acyl-CoA + malonyl-CoA + H(+) = a very-long-chain 3-oxoacyl-CoA + CO2 + CoA [RHEA:32727]
Member: very-long-chain (3R)-3-hydroxyacyl-CoA dehydratase (EC 4.2.1.134). Genes: MIMGU_mgv1a013104mg (A0A022PTW0), MIMGU_mgv1a0143091mg (A0A022RBV1)
  a very-long-chain (3R)-3-hydroxyacyl-CoA = a very-long-chain (2E)-enoyl-CoA + H2O [RHEA:45812]
Other members. Genes: MIMGU_mgv1a011799mg (A0A022QUL6), MIMGU_mgv1a011080mg (A0A022RIY6), MIMGU_mgv1a011231mg (A0A022RKS2)
